Glutathione metabolism in unclassified Clostridiales Family XIII. Incertae Sedis (metagenomic species pangenome msp_0851)
Subsystem of Gut microbiome atlas model msp_0851, a genome-scale metabolic model of unclassified Clostridiales Family XIII. Incertae Sedis (metagenomic species pangenome msp_0851). It holds 5 reactions.
The model file names no subsystems; reactions are grouped by the subsystem or pathway that their identifiers have in BiGG, VMH, KEGG or MetaCyc, so a group may be only a fragment of its pathway.

reaction | equation | compartment | EC | gene rule | PMID
5-Oxoproline amidohydrolase (ATP-hydrolysing) | 2 H2O + ATP + 5-Oxoproline -> ADP + Phosphate + L-Glutamate + H+ | cytosol | 3.5.2.9 | - | -
glutathione hydralase (periplasmic) | H2O + GSH <-> L-Glutamate + Cys-Gly | cytosol | 2.3.2.2, 3.4.11.4 | - | -
membrane alanyl aminopeptidase | H2O + Cys-Gly <-> Glycine + L-Cysteine | cytosol | 3.4.11.2, 3.4.11.1, 3.4.11.23, 3.4.13.3 | - | -
2'-deoxyribonucleoside-diphosphate:tryparedoxin-disulfide | H2O + 2'-Deoxyribonucleoside diphosphate + Tryparedoxin disulfide -> 2 H+ + Ribonucleoside diphosphate + Tryparedoxin | cytosol | 1.17.4.1 | - | -
2'-deoxyribonucleoside-diphosphate:trypanothione-disulfide | TSH + Ribonucleoside diphosphate -> H2O + TSST + 2'-Deoxyribonucleoside diphosphate | cytosol | 1.17.4.1 | - | -